A KEGG organism pathway
Organism: Castor canadensis (American beaver) (Eukaryotes > Animals > Mammals > Rodents)
Derived from the reference map by orthology, which does not show that the pathway is active here.

Interactions and regulation (reference wiring, genes placed by orthology):
Key: -> activation, -| inhibition, => induced expression, =| repressed expression, --- binding, -+- dissociation, ..> indirect effect, -/- lost interaction, ... state change.
109677916 [IGH] -> Fcgr2a
Fcgr2a -> Rac1 (indirect effect)
Rac1 -> the complex of Wasf1/Wasf2/Wasf3 + Abi1 + Nckap1l/Nckap1 + Cyfip1/Cyfip2 + Brk1
Src -> Fcgr2a (phosphorylation)
Cyth2 group (Cyth2, Cyth1, Cyth3, Cyth4) -> Arf6
Arf6 -> Arf1/109684810 [ARF1_2]
Arf1/109684810 [ARF1_2] -> the complex of Wasf1/Wasf2/Wasf3 + Abi1 + Nckap1l/Nckap1 + Cyfip1/Cyfip2 + Brk1
Arhgef1 -> Rhoa/109690388 [RHOA]; Cdc42
Cdc42 -> Actb (indirect effect)
Rhoa/109690388 [RHOA] -> Actb (indirect effect)
Wasf1/Wasf2/Wasf3 -> Actr2 group (Actr2, Actr3b, Arpc5l, Arpc5, Arpc4, Arpc3, Arpc1b, Arpc1a, Arpc2, 109694665 [ACTR3], 109699301 [ACTR3])
Actr2 group -> Actb
Myo1d group (Myo1d, Myo1c, Myo1b, Myo1f, Myo1a, Myo1g, Myo1h, Myo1e, Myo5a, Myo5c, Myo5b, Myo6, Myo10, Myh14, Myh11, Myh9, Myh10) --- Actb
Rac1 -> Wasf2
Wasf2 -> Actr2 group
F2 -> Lpar1 group (Lpar1, Lpar2, Lpar5, F2r)
Lpar1 group -> Gna12/Gna13
Gna12/Gna13 -> Arhgef1/Arhgef11/Arhgef12
Arhgef1/Arhgef11/Arhgef12 -> Rhoa/109690388 [RHOA]
Rhoa/109690388 [RHOA] -> Rock1/Rock2
1-Acyl-sn-glycerol 3-phosphate -> Lpar1 group
Nherf1 -> Ezr
Ezr -> Rhoa/109690388 [RHOA] (indirect effect)
Tubal3 group (Tubal3, Tuba1a, Tuba4a, Tuba8, 109684369 [TUBA], 109690215 [TUBA], 109690218 [TUBA]) -| Arhgef2
Arhgef2 -> Rhoa/109690388 [RHOA]
Cdc42 -> Wasl
Wasl -> Actr2 group
Tubb4b group (Tubb4b, Tubb3, Tubb1, Tubb, Tubb4a, Tubb6, Tubb2b, 109697895 [TUBB], 109698939 [TUBB], 109702887 [TUBB]) -| Arhgef2
Il1b -> Il1r1
Il1r1 -> the complex of Myd88 + Tirap
Ptpn6/Ptpn11 -| Traf6
Traf6 -> the complex of Tab1/Tab2/Tab3 + Map3k7
the complex of Tab1/Tab2/Tab3 + Map3k7 -> the complex of Ikbkb + Chuk + Ikbkg (phosphorylation)
the complex of Tab1/Tab2/Tab3 + Map3k7 -> Mapk3/Mapk1; Mapk9/Mapk8/Mapk10; Mapk14 group (Mapk14, Mapk13, Mapk11, Mapk12) (indirect effect)
the complex of Ikbkb + Chuk + Ikbkg phosphorylates Nfkbia/Nfkbib
Nfkbia/Nfkbib -+- the complex of Rela + Nfkb1
the complex of Rela + Nfkb1 => Tnf; Il1b; Il6; Cxcl8
Mapk9/Mapk8/Mapk10 -> Fos/Jun (phosphorylation)
Fos/Jun => Tnf; Il1b; Il6; Cxcl8
Mapk3/Mapk1 -> Fos/Jun (phosphorylation)
Mapk14 group -> Fos/Jun (phosphorylation)
Nck1/Nck2 -> Wipf3/Wipf1/Wipf2
Wipf3/Wipf1/Wipf2 -> Wasl
Lipopolysaccharide -> Tlr4
Tlr4 -> the complex of Myd88 + Tirap
Tlr5 -> Myd88
Myd88 -> Irak1/Irak4
Irak1/Irak4 -> Traf6
Rps3 -> Rela
Tnf -> Tnfrsf1a
Tnfrsf1a -> Tradd; the complex of Fadd + Tradd
Tradd -> Traf2
Traf2 -> Ripk1
Ripk1 -> the complex of Tab1/Tab2/Tab3 + Map3k7
the complex of Fadd + Tradd -> Casp8
Casp8 -> Casp3/109678444 [CASP3]; Casp7
Gapdh -> Traf2
Faslg -> Fas
Fas -> Fadd
Fadd -> Casp8
Tmbim6 -| Bak1; Bax
Bax -> Cycs/109679656 [CYC]/109690717 [CYC] (indirect effect)
Cycs/109679656 [CYC]/109690717 [CYC] -> Casp9
Casp9 -> Casp3/109678444 [CASP3]; Casp7
Bak1 -> Cycs/109679656 [CYC]/109690717 [CYC] (indirect effect)
Abcf2 -| Casp9 (indirect effect)
Naip -> Nlrp4
Nlrp4 -> the complex of Pycard + Casp1
Nlrp3 -> the complex of Pycard + Casp1
Lipopolysaccharide -> 109694936 [CASP4]
109694936 [CASP4] -> Casp1
Casp1 -> Il18; Il1b

Genes:
Gapdh (109682800): glyceraldehyde-3-phosphate dehydrogenase [K00134; EC 1.2.1.12]
F2 (109681600): prothrombin isoform X1 [K01313; EC 3.4.21.5]
Casp1 (109694935): caspase-1 isoform X1 [K01370; EC 3.4.22.36]
Bax (109682703): apoptosis regulator BAX [K02159]
109678444: caspase-3 [K02187; EC 3.4.22.56]
Casp3 (109678454): caspase-3-like [K02187; EC 3.4.22.56]
Fadd (109700274): FAS-associated death domain protein [K02373]
Nfkb1 (109682963): nuclear factor NF-kappa-B p105 subunit [K02580]
Nfkbib (109695843): NF-kappa-B inhibitor beta [K02581]
Ripk1 (109695449): receptor-interacting serine/threonine-protein kinase 1 [K02861; EC 2.7.11.1]
Rps3 (109680792): 40S ribosomal protein S3 [K02985]
Tnf (109690391): tumor necrosis factor isoform X1 [K03156]
Tnfrsf1a (109682791): tumor necrosis factor receptor superfamily member 1A [K03158]
Tradd (109694060): tumor necrosis factor receptor type 1-associated DEATH domain protein isoform X1 [K03171]
Traf2 (109699331): TNF receptor-associated factor 2 isoform X1 [K03173; EC 2.3.2.27]
Traf6 (109693564): TNF receptor-associated factor 6 [K03175; EC 2.3.2.27]
F2r (109701102): LOW QUALITY PROTEIN: proteinase-activated receptor 1 [K03914]
Lpar1 (109692877): lysophosphatidic acid receptor 1 [K04289]
Lpar2 (109687178): LOW QUALITY PROTEIN: lysophosphatidic acid receptor 2 [K04291]
Gna12 (109683409): guanine nucleotide-binding protein subunit alpha-12 [K04346]
Mapk3 (109683259): mitogen-activated protein kinase 3 [K04371; EC 2.7.11.24]
Mapk1 (109684381): mitogen-activated protein kinase 1 isoform X1 [K04371; EC 2.7.11.24]
Fos (109694000): proto-oncogene c-Fos [K04379]
Il1r1 (109682273): interleukin-1 receptor type 1 isoform X1 [K04386]
Faslg (109689125): tumor necrosis factor ligand superfamily member 6 [K04389]
Fas (109691142): tumor necrosis factor receptor superfamily member 6 isoform X1 [K04390]
Rac1 (109692922): ras-related C3 botulinum toxin substrate 1 [K04392]
Cdc42 (109694921): cell division control protein 42 homolog [K04393]
109694936: caspase-4-like [K04394; EC 3.4.22.57, 3.4.22.64]
Casp7 (109688558): caspase-7 [K04397; EC 3.4.22.60]
Casp8 (109689613): caspase-8 [K04398; EC 3.4.22.61]
Casp9 (109692548): caspase-9 isoform X1 [K04399; EC 3.4.22.62]
Tab1 (109692995): TGF-beta-activated kinase 1 and MAP3K7-binding protein 1 [K04403]
Tab2 (109692528): TGF-beta-activated kinase 1 and MAP3K7-binding protein 2 [K04404]
Pak2 (109690046): serine/threonine-protein kinase PAK 2 [K04410; EC 2.7.11.1]
Map3k7 (109698497): mitogen-activated protein kinase kinase kinase 7 isoform X1 [K04427; EC 2.7.11.25]
Mapk9 (109686728): mitogen-activated protein kinase 9 isoform X1 [K04440; EC 2.7.11.24]
Mapk8 (109686738): mitogen-activated protein kinase 8 isoform X1 [K04440; EC 2.7.11.24]
Mapk10 (109703004): mitogen-activated protein kinase 10-like [K04440; EC 2.7.11.24]
Mapk14 (109689849): mitogen-activated protein kinase 14 isoform X1 [K04441; EC 2.7.11.24]
Mapk13 (109689865): mitogen-activated protein kinase 13 [K04441; EC 2.7.11.24]
Mapk11 (109697389): mitogen-activated protein kinase 11 isoform X1 [K04441; EC 2.7.11.24]
Mapk12 (109697648): mitogen-activated protein kinase 12 [K04441; EC 2.7.11.24]
Jun (109700777): transcription factor AP-1 [K04448]
Chuk (109681514): inhibitor of nuclear factor kappa-B kinase subunit alpha isoform X1 [K04467; EC 2.7.11.10]
109690388: transforming protein RhoA-like isoform X1 [K04513]
Rhoa (109697844): transforming protein RhoA [K04513]
Rock1 (109689990): rho-associated protein kinase 1 isoform X1 [K04514; EC 2.7.11.39]
Il1b (109701168): interleukin-1 beta isoform X1 [K04519]
Gna13 (109696711): guanine nucleotide-binding protein subunit alpha-13 [K04639]
109683456: tumor necrosis factor ligand superfamily member 10-like [K04721]
Myd88 (109684529): LOW QUALITY PROTEIN: myeloid differentiation primary response protein MyD88 [K04729]
Irak1 (109690874): interleukin-1 receptor-associated kinase 1 isoform X1 [K04730; EC 2.7.11.1]
Irak4 (109684435): interleukin-1 receptor-associated kinase 4 [K04733; EC 2.7.11.1]
Nfkbia (109697260): NF-kappa-B inhibitor alpha [K04734]
Rela (109687142): transcription factor p65 isoform X1 [K04735]
Tirap (109698469): toll/interleukin-1 receptor domain-containing adapter protein isoform X1 [K05403]
Il6 (109679557): interleukin-6 [K05405]
Il18 (109699439): interleukin-18 isoform X1 [K05482]
Baiap2 (109689971): brain-specific angiogenesis inhibitor 1-associated protein 2 [K05627]
Actb (109700700): actin, cytoplasmic 1 isoform X1 [K05692]
Ptpn6 (109682813): tyrosine-protein phosphatase non-receptor type 6 isoform X1 [K05697; EC 3.1.3.48]
Tjp1 (109695793): tight junction protein ZO-1 isoform X1 [K05701]
Fyn (109695356): tyrosine-protein kinase Fyn isoform X1 [K05703; EC 2.7.10.2]
Src (109702281): proto-oncogene tyrosine-protein kinase Src [K05704; EC 2.7.10.2]
Itgb1 (109697920): integrin beta-1 isoform X1 [K05719]
Wasf2 (109696055): wiskott-Aldrich syndrome protein family member 2 isoform X1 [K05748]
Cyfip1 (109689333): cytoplasmic FMR1 interacting protein [K05749]
Cyfip2 (109689334): cytoplasmic FMR1 interacting protein [K05749]
Nckap1l (109687228): NCK-associated protein 1 [K05750]
Nckap1 (109690234): NCK-associated protein 1 [K05750]
Brk1 (109688955): protein BRICK1 [K05752]
Wasf1 (109685392): wiskott-Aldrich syndrome protein family member 1 [K05753]
Arpc5l (109683429): actin-related protein 2/3 complex subunit 5-like protein isoform X1 [K05754]
Arpc5 (109690296): actin-related protein 2/3 complex subunit 5 [K05754]
Arpc4 (109686996): actin-related protein 2/3 complex subunit 4 [K05755]
Arpc3 (109683743): actin-related protein 2/3 complex subunit 3 [K05756]
Arpc1b (109685059): actin-related protein 2/3 complex subunit 1B [K05757]
Arpc1a (109685067): actin-related protein 2/3 complex subunit 1A [K05757]
Arpc2 (109699210): actin-related protein 2/3 complex subunit 2 [K05758]
Wasf3 (109678987): LOW QUALITY PROTEIN: wiskott-Aldrich syndrome protein family member 3 [K06083]
Cldn34 (109674284): claudin-34 [K06087]
Cldn7 (109674577): claudin-7 [K06087]
Cldn8 (109676269): claudin-8 [K06087]
Cldn17 (109676272): claudin-17 [K06087]
Cldn23 (109676541): claudin-23 [K06087]
Cldn1 (109683829): claudin-1 [K06087]
Cldn16 (109683834): LOW QUALITY PROTEIN: claudin-16 [K06087]
Cldn5 (109684315): claudin-5 [K06087]
109686915: claudin [K06087]
109686941: claudin [K06087]
109686949: claudin [K06087]
Cldn2 (109688682): claudin-2 [K06087]
109690008: claudin [K06087]
Cldn22 (109690011): claudin [K06087]
Cldn19 (109691200): claudin-19 [K06087]
Cldn6 (109691714): claudin-6 [K06087]
Cldn9 (109691716): claudin-9 [K06087]
Cldn15 (109692819): claudin-15 [K06087]
Cldn14 (109693422): claudin-14 [K06087]
Cldn12 (109696349): claudin-12 [K06087]
Cldn10 (109698765): LOW QUALITY PROTEIN: claudin-10 [K06087]
Cldn25 (109699157): LOW QUALITY PROTEIN: putative claudin-25 [K06087]
Cldn20 (109700044): claudin-20 [K06087]
Cldn11 (109700214): claudin-11 [K06087]
Cldn4 (109700695): claudin [K06087]
Cldn18 (109702112): claudin-18 isoform X1 [K06087]
109702827: claudin [K06087]
Ocln (109685696): LOW QUALITY PROTEIN: occludin [K06088]
Hcls1 (109700050): hematopoietic lineage cell-specific protein [K06106]
Cttn (109700271): src substrate cortactin isoform X1 [K06106]
Abcf2 (109684965): ATP-binding cassette, subfamily F, member 2 [K06185]
Fcgr2a (109693506): low affinity immunoglobulin gamma Fc region receptor II-a isoform X1 [K06472]
Abl1 (109700215): tyrosine-protein kinase ABL1 isoform X1 [K06619; EC 2.7.10.2]
109677916: uncharacterized protein LOC109677916 [K06856]
Ikbkb (109696400): inhibitor of nuclear factor kappa-B kinase subunit beta isoform X1 [K07209; EC 2.7.11.10]
Ikbkg (109691919): NF-kappa-B essential modulator isoform X1 [K07210]
Ptpn11 (109696291): tyrosine-protein phosphatase non-receptor type 11 isoform X1 [K07293; EC 3.1.3.48]
Nck1 (109700191): NCK adaptor protein 1 [K07365]
Tubal3 (109675180): tubulin alpha chain-like 3 [K07374]
109684369: tubulin alpha [K07374]
109690215: tubulin alpha [K07374]
Tuba1a (109690217): tubulin alpha-1A chain [K07374]
109690218: tubulin alpha [K07374]
Tuba4a (109691074): tubulin alpha-4A chain [K07374]
Tuba8 (109700648): tubulin alpha [K07374]
Tubb4b (109687385): tubulin beta-4B chain [K07375]
Tubb3 (109692761): tubulin beta-3 chain [K07375]
Tubb1 (109692781): tubulin beta-1 chain [K07375]
Tubb (109693530): tubulin beta chain [K07375]
Tubb4a (109694299): tubulin beta-4A chain [K07375]
Tubb6 (109696098): tubulin beta-6 chain [K07375]
109697895: tubulin beta [K07375]
Tubb2b (109698912): tubulin beta-2B chain [K07375]
109698939: tubulin beta [K07375]
109702887: tubulin beta [K07375]
Arhgef12 (109688211): rho guanine nucleotide exchange factor 12 isoform X1 [K07532]
Rab1a (109685030): ras-related protein Rab-1A [K07874]
109684810: ADP-ribosylation factor 2 [K07937]
Arf1 (109700244): ADP-ribosylation factor 1 [K07937]
Arf6 (109693191): ADP-ribosylation factor 6 [K07941]
Ezr (109688382): ezrin [K08007]
Lpar5 (109682765): lysophosphatidic acid receptor 5 [K08390]
109679656: cytochrome c [K08738]
109690717: cytochrome c [K08738]
Cycs (109697493): cytochrome c [K08738]
Cxcl8 (109691927): interleukin-8 [K10030]
Tlr4 (109700701): toll-like receptor 4 isoform X1 [K10160]
Tlr5 (109692857): toll-like receptor 5 [K10168]
Myh14 (109683924): myosin-14 [K10352]
Myh11 (109686878): LOW QUALITY PROTEIN: myosin-11 [K10352]
Myh9 (109689563): myosin heavy chain 9/10/11/14 [K10352]
Myh10 (109693907): myosin-10 isoform X1 [K10352]
Myo1d (109674809): unconventional myosin-Id [K10356]
Myo1c (109682598): unconventional myosin-Ic isoform X1 [K10356]
Myo1b (109682740): unconventional myosin-Ib isoform X1 [K10356]
Myo1f (109684132): unconventional myosin-If [K10356]
Myo1a (109686069): unconventional myosin-Ia [K10356]
Myo1g (109686590): unconventional myosin-Ig isoform X1 [K10356]
Myo1h (109690555): unconventional myosin-Ih isoform X1 [K10356]
Myo1e (109693836): LOW QUALITY PROTEIN: unconventional myosin-Ie [K10356]
Myo5a (109695551): unconventional myosin-Va isoform X1 [K10357]
Myo5c (109695552): LOW QUALITY PROTEIN: unconventional myosin-Vc [K10357]
Myo5b (109698176): unconventional myosin-Vb [K10357]
Myo6 (109686460): unconventional myosin-VI isoform X1 [K10358]
Nucleolin (109681477): nucleolin [K11294]
Arhgef1 (109688529): rho guanine nucleotide exchange factor 1 isoform X1 [K12330]
Arhgef11 (109686221): rho guanine nucleotide exchange factor 11 isoform X1 [K12331]
Myo10 (109696534): myosin X [K12559]
Arhgef2 (109676179): LOW QUALITY PROTEIN: rho guanine nucleotide exchange factor 2-like [K12791]
Arhgef2 (109697617): rho guanine nucleotide exchange factor 2 isoform X1 [K12791]
Tab3 (109700187): TGF-beta-activated kinase 1 and MAP3K7-binding protein 3 [K12793]
Pycard (109682713): apoptosis-associated speck-like protein containing a CARD isoform X1 [K12799]
Nlrp3 (109687959): NACHT, LRR and PYD domains-containing protein 3 [K12800]
Naip (109688592): baculoviral IAP repeat-containing protein 1 [K12807]
Nherf1 (109683636): Na(+)/H(+) exchange regulatory cofactor NHE-RF1 [K13365]
Sec24a (109675902): protein transport protein Sec24A [K14007]
Sec24c (109693241): protein transport protein Sec24C isoform X1 [K14007]
Sec24b (109694930): protein transport protein Sec24B isoform X1 [K14007]
Sec24d (109700322): protein transport protein Sec24D isoform X1 [K14007]
Bak1 (109686692): bcl-2 homologous antagonist/killer [K14021]
Actr2 (109685027): actin-related protein 2 isoform X1 [K17260]
Rock2 (109684863): rho-associated protein kinase 2 isoform X1 [K17388; EC 2.7.11.39]
Cyth2 (109682694): cytohesin-2 [K18441]
Cyth1 (109682712): cytohesin-1 isoform X1 [K18441]
Cyth3 (109692921): cytohesin-3 [K18441]
Cyth4 (109698249): cytohesin-4 isoform X1 [K18441]
Actr3b (109688820): actin-related protein 3B isoform X1 [K18584]
109694665: actin-related protein 3B-like [K18584]
109699301: actin-related protein 3-like [K18584]
Wipf3 (109682033): WAS/WASL-interacting protein family member 3 [K19475]
Wipf1 (109689838): WAS/WASL-interacting protein family member 1 isoform X1 [K19475]
Wipf2 (109694414): WAS/WASL-interacting protein family member 2 isoform X1 [K19475]
Nck2 (109683294): NCK adaptor protein 2 [K19862]
Baiap2l1 (109692925): brain-specific angiogenesis inhibitor 1-associated protein 2-like protein 1 [K20127]
Tmed10 (109693988): LOW QUALITY PROTEIN: transmembrane emp24 domain-containing protein 10 [K20352]
Tmbim6 (109690227): Bax inhibitor 1 [K21889]
Nlrp4 (109700284): NACHT, LRR and PYD domains-containing protein 4 [K22265]
Wasl (109689438): neural Wiskott-Aldrich syndrome protein [K23612]
Wasl (109689439): neural Wiskott-Aldrich syndrome protein-like [K23612]
Abi1 (109684287): LOW QUALITY PROTEIN: abl interactor 1 [K23649]

This pathway is Pathogenic Escherichia coli infection - Castor canadensis (American beaver).
KEGG pathway ccan05130
Class: Human Diseases > Infectious disease: bacterial
